Organism: Tritonibacter aquimaris. Proteins placed by automatic annotation (unreviewed entries).

Member: ribonucleoside-diphosphate reductase (EC 1.17.4.1). Genes: nrdE (GG681_08320, A0A844ASE9), nrdF (GG681_08325, A0A844ATI9)
  a 2'-deoxyribonucleoside 5'-diphosphate + [thioredoxin]-disulfide + H2O = a ribonucleoside 5'-diphosphate + [thioredoxin]-dithiol [RHEA:23252]

Pathway: DNA replication (genetic information processing) in Tritonibacter aquimaris.
